Organism: Sorghum bicolor
Source: PlantRegMap
Method: promoter scan with the factor's binding motif, no further support

Genes with the motif in their promoter (387):
Sobic.003G350000, Sobic.001G395900, Sobic.002G400900, Sobic.001G326600, Sobic.010G049500, Sobic.009G121000, Sobic.007G153600, Sobic.007G047300, Sobic.001G031900, Sobic.005G098900, Sobic.001G473500, Sobic.003G382400, Sobic.003G396200, Sobic.001G417900, Sobic.009G130800, Sobic.003G041100, Sobic.007G026500, Sobic.010G090800, Sobic.003G275700, Sobic.010G130100, Sobic.001G082900, Sobic.002G130000, Sobic.002G394550, Sobic.009G158100, Sobic.008G107800,
Sobic.008G132250, Sobic.005G200600, Sobic.003G006833, Sobic.002G204900, Sobic.006G234700, Sobic.010G103900, Sobic.001G152000, Sobic.010G219100, Sobic.002G108300, Sobic.002G242900, Sobic.001G305200, Sobic.002G314800, Sobic.006G194700, Sobic.005G194900, Sobic.003G045501, Sobic.010G174100, Sobic.009G124300, Sobic.002G134100, Sobic.003G427200, Sobic.002G064900, Sobic.002G292000, Sobic.008G062000, Sobic.004G117900, Sobic.001G471400, Sobic.001G031000,
Sobic.003G348100, Sobic.004G229800, Sobic.008G110050, Sobic.001G309500, Sobic.008G026200, Sobic.010G071600, Sobic.003G069800, Sobic.010G153466, Sobic.005G180900, Sobic.006G240800, Sobic.003G390000, Sobic.005G187600, Sobic.002G050000, Sobic.002G388500, Sobic.003G291200, Sobic.004G112600, Sobic.004G098100, Sobic.010G202100, Sobic.008G017400, Sobic.001G213100, Sobic.007G027301, Sobic.001G121100, Sobic.003G344300, Sobic.001G106500, Sobic.002G227500,
Sobic.003G265400, Sobic.009G008600, Sobic.003G354232, Sobic.010G198000, Sobic.008G007400, Sobic.003G188500, Sobic.001G360600, Sobic.007G007000, Sobic.004G325100, Sobic.008G175300, Sobic.010G227200, Sobic.001G099100, Sobic.002G122000, Sobic.002G398800, Sobic.001G136150, Sobic.008G156000, Sobic.004G204000, Sobic.004G282700, Sobic.004G214700, Sobic.004G027000, Sobic.003G067600, Sobic.006G050550, Sobic.003G253400, Sobic.006G225100, Sobic.006G135500,
Sobic.003G442500, Sobic.001G100501, Sobic.K023400, Sobic.002G261600, Sobic.006G210500, Sobic.001G350200, Sobic.006G135900, Sobic.009G248500, Sobic.002G388000, Sobic.004G173300, Sobic.001G316000, Sobic.005G110481, Sobic.009G184600, Sobic.003G010200, Sobic.010G089300, Sobic.003G120600, Sobic.009G036000, Sobic.003G221900, Sobic.006G120800, Sobic.002G409900, Sobic.004G264500, Sobic.006G243800, Sobic.005G130800, Sobic.002G317400, Sobic.010G103100,
Sobic.009G225500, Sobic.002G097601, Sobic.002G018600, Sobic.004G319050, Sobic.003G214300, Sobic.009G073100, Sobic.010G118300, Sobic.003G359000, Sobic.005G096400, Sobic.003G222000, Sobic.003G401300, Sobic.001G542500, Sobic.006G128600, Sobic.009G209500, Sobic.001G282100, Sobic.002G054100, Sobic.006G269800, Sobic.002G340600, Sobic.010G103800, Sobic.010G199300, Sobic.004G111900, Sobic.010G024600, Sobic.009G182400, Sobic.001G319000, Sobic.003G201850,
Sobic.003G176400, Sobic.001G354000, Sobic.006G203800, Sobic.004G356300, Sobic.001G219200, Sobic.007G009900, Sobic.008G079500, Sobic.003G441700, Sobic.006G223700, Sobic.004G105901, Sobic.001G342800, Sobic.004G151400, Sobic.008G145200, Sobic.002G270700, Sobic.003G245401, Sobic.010G237900, Sobic.003G088600, Sobic.007G210400, Sobic.004G186500, Sobic.002G407000, Sobic.001G396000, Sobic.010G186400, Sobic.002G281700, Sobic.001G158900, Sobic.010G035500,
Sobic.002G073200, Sobic.009G037000, Sobic.003G100000, Sobic.002G349600, Sobic.001G381100, Sobic.001G068200, Sobic.003G043000, Sobic.002G304801, Sobic.001G463900, Sobic.002G268400, Sobic.001G234000, Sobic.009G004300, Sobic.002G176100, Sobic.007G223000, Sobic.002G401400, Sobic.010G151325, Sobic.007G143000, Sobic.003G146200, Sobic.006G099650, Sobic.007G023700, Sobic.004G106000, Sobic.001G100700, Sobic.004G155700, Sobic.010G042100, Sobic.002G291200,
Sobic.003G054000, Sobic.003G023200, Sobic.008G043600, Sobic.001G114650, Sobic.010G224900, Sobic.010G036400, Sobic.009G030300, Sobic.009G106960, Sobic.008G151600, Sobic.007G135500, Sobic.009G037700, Sobic.010G262400, Sobic.003G079900, Sobic.003G361500, Sobic.002G248100, Sobic.004G028200, Sobic.001G191600, Sobic.006G102300, Sobic.008G030400, Sobic.004G187600, Sobic.002G325500, Sobic.004G343766, Sobic.002G280950, Sobic.010G023200, Sobic.003G163401,
Sobic.001G123500, Sobic.001G074500, Sobic.007G015400, Sobic.006G257001, Sobic.001G294000, Sobic.002G413200, Sobic.001G101200, Sobic.002G261450, Sobic.005G047500, Sobic.005G159200, Sobic.002G018133, Sobic.001G350800, Sobic.001G129150, Sobic.002G340000, Sobic.006G142000, Sobic.004G233400, Sobic.002G081300, Sobic.003G290050, Sobic.010G223300, Sobic.001G537500, Sobic.001G192100, Sobic.002G103800, Sobic.007G193600, Sobic.002G268250, Sobic.001G095500,
Sobic.007G088800, Sobic.007G204600, Sobic.007G007600, Sobic.006G194500, Sobic.004G156200, Sobic.010G208700, Sobic.007G073500, Sobic.001G238900, Sobic.001G393000, Sobic.005G087900, Sobic.009G166900, Sobic.010G120500, Sobic.002G342000, Sobic.003G041000, Sobic.001G211000, Sobic.004G301000, Sobic.008G084000, Sobic.007G162000, Sobic.005G113533, Sobic.009G037600, Sobic.008G026600, Sobic.007G153900, Sobic.001G379700, Sobic.001G534600, Sobic.001G067400,
Sobic.002G048200, Sobic.004G124100, Sobic.002G071500, Sobic.010G241000, Sobic.003G421400, Sobic.005G199700, Sobic.003G405900, Sobic.002G286300, Sobic.002G263100, Sobic.008G084200, Sobic.009G083100, Sobic.005G119950, Sobic.003G206300, Sobic.001G455433, Sobic.003G229500, Sobic.003G397100, Sobic.006G243700, Sobic.010G205300, Sobic.001G194200, Sobic.004G233900, Sobic.001G326500, Sobic.007G072700, Sobic.001G346000, Sobic.003G235200, Sobic.009G100700,
Sobic.003G261100, Sobic.003G134400, Sobic.009G082600, Sobic.001G101600, Sobic.002G201500, Sobic.001G088500, Sobic.007G064700, Sobic.003G322700, Sobic.001G422366, Sobic.003G340000, Sobic.005G213600, Sobic.009G049000, Sobic.010G163200, Sobic.006G118300, Sobic.001G316100, Sobic.001G184500, Sobic.002G140000, Sobic.003G140550, Sobic.002G195800, Sobic.004G311600, Sobic.002G210150, Sobic.003G242600, Sobic.003G214400, Sobic.009G018900, Sobic.003G285300,
Sobic.002G021900, Sobic.006G113301, Sobic.008G183200, Sobic.001G429700, Sobic.002G342400, Sobic.002G077700, Sobic.008G016300, Sobic.009G080000, Sobic.007G005100, Sobic.002G347850, Sobic.001G374500, Sobic.009G069000, Sobic.002G174900, Sobic.002G133400, Sobic.003G132000, Sobic.002G076866, Sobic.008G093500, Sobic.003G198080, Sobic.003G354000, Sobic.003G229650, Sobic.002G059700, Sobic.002G394600, Sobic.007G038200, Sobic.001G278600, Sobic.009G067200,
Sobic.004G256300, Sobic.003G023100, Sobic.006G021200, Sobic.004G126601, Sobic.005G096300, Sobic.006G234601, Sobic.002G190400, Sobic.009G102000, Sobic.001G364700, Sobic.010G221400, Sobic.008G074800, Sobic.008G066501, Sobic.002G026300, Sobic.003G323201, Sobic.004G167600, Sobic.002G347800, Sobic.009G184400, Sobic.006G279200, Sobic.006G113200, Sobic.002G208500, Sobic.004G030750, Sobic.007G097201, Sobic.001G225600, Sobic.002G207400, Sobic.005G078600,
Sobic.010G236800, Sobic.002G264700, Sobic.007G210000, Sobic.004G126000, Sobic.002G426800, Sobic.010G250600, Sobic.007G101100, Sobic.003G396100, Sobic.008G011100, Sobic.010G089850, Sobic.003G397800, Sobic.003G370000

Regulon: Sobic.003G409900 targets
